EMBL GEMs Derxia lacustris HL 12: Cofactor and Prosthetic Group Biosynthesis
Organism: Derxia lacustris HL 12
141 reactions and 132 genes.
The model file names no subsystems; reactions are grouped by the subsystem or pathway that their identifiers have in BiGG, VMH, KEGG or MetaCyc, so a group may be only a fragment of its pathway.

1. 4-amino-4-deoxychorismate synthase, EC 2.6.1.85
   Chorismate + L-Glutamine → 4-amino-4-deoxychorismate + L-Glutamate  (cytosol)
   Genes: WP_085315731.1

2. 4-aminobenzoate synthase, EC 4.1.3.38
   4-amino-4-deoxychorismate → 4-Aminobenzoate + H+ + Pyruvate  (cytosol)
   Genes: WP_085315731.1 or WP_085316172.1

3. Dihydropteroate synthase, EC 2.5.1.15
   4-Aminobenzoate + 6-hydroxymethyl-dihydropterin pyrophosphate → Dihydropteroate + Diphosphate  (cytosol)
   Genes: WP_085314257.1

4. Dihydrofolate synthase, EC 6.3.2.17
   ATP + Dihydropteroate + L-Glutamate → ADP + 7,8-Dihydrofolate + H+ + Phosphate  (cytosol)
   Genes: WP_085316445.1

5. Dihydrofolate reductase, EC 1.5.1.3
   7,8-Dihydrofolate + H+ + NADPH ⇌ NADP+ + 5,6,7,8-Tetrahydrofolate  (cytosol)
   Genes: WP_085314301.1

6. 1-deoxy-D-xylulose 5-phosphate synthase, EC 2.2.1.7
   Glyceraldehyde 3-phosphate + H+ + Pyruvate → CO2 + 1-deoxy-D-xylulose 5-phosphate  (cytosol)
   Genes: WP_085314526.1

7. 1-deoxy-D-xylulose reductoisomerase, EC 1.1.1.267
   1-deoxy-D-xylulose 5-phosphate + H+ + NADPH → 2-C-methyl-D-erythritol 4-phosphate + NADP+  (cytosol)
   Genes: WP_085315897.1

8. 2-C-methyl-D-erythritol 4-phosphate cytidylyltransferase, EC 2.7.7.60
   2-C-methyl-D-erythritol 4-phosphate + CTP + H+ → 4-(cytidine 5'-diphospho)-2-C-methyl-D-erythritol + Diphosphate  (cytosol)
   Genes: WP_085318221.1

9. 4-(cytidine 5'-diphospho)-2-C-methyl-D-erythritol kinase, EC 2.7.1.148
   4-(cytidine 5'-diphospho)-2-C-methyl-D-erythritol + ATP → 2-phospho-4-(cytidine 5'-diphospho)-2-C-methyl-D-erythritol + ADP + H+  (cytosol)
   Genes: WP_085317613.1

10. 2-C-methyl-D-erythritol 2,4-cyclodiphosphate synthase, EC 4.6.1.12
   2-phospho-4-(cytidine 5'-diphospho)-2-C-methyl-D-erythritol → 2-C-methyl-D-erythritol 2,4-cyclodiphosphate + CMP  (cytosol)
   Genes: WP_085318222.1

11. 2C-methyl-D-erythritol 2,4 cyclodiphosphate dehydratase
   2-C-methyl-D-erythritol 2,4-cyclodiphosphate + NADH → 1-hydroxy-2-methyl-2-(E)-butenyl 4-diphosphate + H2O + NAD+  (cytosol)
   Genes: WP_085314314.1 or WP_085315050.1

12. 1-hydroxy-2-methyl-2-(E)-butenyl 4-diphosphate reductase (dmpp), EC 1.17.1.2
   H+ + 1-hydroxy-2-methyl-2-(E)-butenyl 4-diphosphate + NADH → Dimethylallyl diphosphate + H2O + NAD+  (cytosol)
   Genes: WP_085314481.1 or WP_085315602.1

13. Dimethylallyltranstransferase, EC 2.5.1.1
   Dimethylallyl diphosphate + Isopentenyl diphosphate → Geranyl diphosphate + Diphosphate  (cytosol)
   Genes: WP_085314527.1

14. Geranyltranstransferase, EC 2.5.1.10
   Geranyl diphosphate + Isopentenyl diphosphate → Farnesyl diphosphate + Diphosphate  (cytosol)
   Genes: WP_085314527.1 or WP_085315908.1

15. Heme O synthase, EC 2.5.1.-
   Farnesyl diphosphate + H2O + Protoheme → Heme O + Diphosphate  (cytosol)
   Genes: WP_085317681.1

16. Octaprenyl pyrophosphate synthase, EC 2.5.1.90
   Farnesyl diphosphate + 5 Isopentenyl diphosphate → All-trans-Octaprenyl diphosphate + 5 Diphosphate  (cytosol)
   Genes: WP_028310516.1

17. 1,4-dihydroxy-2-naphthoate octaprenyltransferase
   1,4-Dihydroxy-2-naphthoate + All-trans-Octaprenyl diphosphate → 2-Demethylmenaquinone 8 + CO2 + H+ + Diphosphate  (cytosol)

18. S-adenosylmethione:2-demethylmenaquinone methyltransferase
   2-Demethylmenaquinone 8 + S-Adenosyl-L-methionine → S-Adenosyl-L-homocysteine + H+ + Menaquinone 8  (cytosol)
   Genes: WP_085314896.1 or WP_085318074.1

19. L-aspartate oxidase
   L-Aspartate + Menaquinone 8 → H+ + Iminoaspartate + Menaquinol 8  (cytosol)
   Genes: WP_085317869.1

20. Quinolinate synthase, EC 2.5.1.72
   Dihydroxyacetone phosphate + Iminoaspartate → 2 H2O + Phosphate + Quinolinate  (cytosol)
   Genes: WP_085317866.1

21. Nicotinate-nucleotide diphosphorylase (carboxylating), EC 2.4.2.19
   2 H+ + 5-Phospho-alpha-D-ribose 1-diphosphate + Quinolinate → CO2 + Nicotinate D-ribonucleotide + Diphosphate  (cytosol)
   Genes: WP_085316525.1 or WP_085317865.1

22. Hydroxybenzoate octaprenyltransferase, EC 2.5.1.39
   4-Hydroxybenzoate + All-trans-Octaprenyl diphosphate → 3-Octaprenyl-4-hydroxybenzoate + Diphosphate  (cytosol)
   Genes: WP_085314783.1

23. Octaprenyl-hydroxybenzoate decarboxylase, EC 4.1.1.98
   3-Octaprenyl-4-hydroxybenzoate + H+ → 2-Octaprenylphenol + CO2  (cytosol)
   Genes: WP_085315306.1 or WP_085318068.1 or (WP_085315306.1 and WP_085318068.1)

24. 2-Octaprenylphenol hydroxylase
   2-Octaprenylphenol + 0.5 O2 → 2-Octaprenyl-6-hydroxyphenol  (cytosol)
   Genes: WP_085318071.1

25. Undecaprenyl diphosphate synthase, EC 2.5.1, 2.5.1.31, 2.5.1.
   Farnesyl diphosphate + 8 Isopentenyl diphosphate → 8 Diphosphate + Undecaprenyl diphosphate  (cytosol)
   Genes: WP_085315895.1

26. 1-hydroxy-2-methyl-2-(E)-butenyl 4-diphosphate reductase (ipdp), EC 1.17.1.2
   H+ + 1-hydroxy-2-methyl-2-(E)-butenyl 4-diphosphate + NADH → H2O + Isopentenyl diphosphate + NAD+  (cytosol)
   Genes: WP_085314481.1 or WP_085315602.1

27. Pyridoxine 5'-phosphate synthase
   1-deoxy-D-xylulose 5-phosphate + NAD+ + O-Phospho-4-hydroxy-L-threonine → CO2 + H+ + 2 H2O + NADH + Pyridoxine 5'-phosphate + Phosphate  (cytosol)
   Genes: WP_085314924.1 and WP_085317778.1

28. Pyridoxine 5'-phosphate oxidase, EC 1.4.3.5
   O2 + Pyridoxine 5'-phosphate → Hydrogen peroxide + Pyridoxal 5'-phosphate  (cytosol)
   Genes: WP_085314419.1 or WP_085315824.1

29. D-alanine transaminase
   D-Alanine + Pyridoxal 5'-phosphate → Pyridoxamine 5'-phosphate + Pyruvate  (cytosol)
   Genes: WP_085314754.1

30. Hypothetical enyme, EC 3.1.3.74
   H2O + Pyridoxamine 5'-phosphate → Phosphate + Pyridoxamine  (cytosol)

31. Pyridoxamine kinase, EC 2.7.1.35
   ATP + Pyridoxamine → ADP + H+ + Pyridoxamine 5'-phosphate  (cytosol)
   Genes: WP_085317863.1

32. Pyridoxamine 5'-phosphate oxidase, EC 1.4.3.5
   H2O + O2 + Pyridoxamine 5'-phosphate → Hydrogen peroxide + Ammonium + Pyridoxal 5'-phosphate  (cytosol)
   Genes: WP_085314419.1 or WP_085315824.1

33. Alanine transaminase
   L-Alanine + Pyridoxal 5'-phosphate → Pyridoxamine 5'-phosphate + Pyruvate  (cytosol)
   Genes: WP_085314754.1

34. Pyridoxal 5-phosphate phosphatase, EC 3.1.3.74
   H2O + Pyridoxal 5'-phosphate → Phosphate + Pyridoxal  (cytosol)
   Genes: WP_085317863.1

35. Pyridoxal kinase, EC 2.7.1.35
   ATP + Pyridoxal → ADP + H+ + Pyridoxal 5'-phosphate  (cytosol)
   Genes: WP_085317863.1

36. Pyridoxine 5-phosphate phosphatase, EC 3.1.3.74
   H2O + Pyridoxine 5'-phosphate → Phosphate + Pyridoxine  (cytosol)
   Genes: WP_085317863.1

37. Pyridoxine kinase, EC 2.7.1.35
   ATP + Pyridoxine → ADP + H+ + Pyridoxine 5'-phosphate  (cytosol)
   Genes: WP_085317863.1

38. Thiazole phosphate synthesis
   ATP + L-Cysteine + 1-deoxy-D-xylulose 5-phosphate + L-Tyrosine → 4-Methyl-5-(2-phosphoethyl)-thiazole + L-Alanine + AMP + CO2 + H+ + H2O + Diphosphate + 4-Hydroxy-benzyl alcohol  (cytosol)
   Genes: WP_085314449.1

39. Thiamine-phosphate diphosphorylase, EC 2.5.1.3
   2-Methyl-4-amino-5-hydroxymethylpyrimidine diphosphate + 4-Methyl-5-(2-phosphoethyl)-thiazole + H+ → Diphosphate + Thiamin monophosphate  (cytosol)
   Genes: WP_085317662.1

40. Thiamine-phosphate kinase, EC 2.7.4.16
   ATP + Thiamin monophosphate → ADP + Thiamine diphosphate  (cytosol)
   Genes: WP_085314449.1 or WP_085315535.1

41. Thiamin pyrophosphatase, EC 3.6.1.15
   H2O + Thiamine diphosphate → H+ + Phosphate + Thiamin monophosphate  (cytosol)
   Genes: WP_085316977.1

42. Thiazole phosphate synthesis
   ATP + Dehydroglycine + 1-deoxy-D-xylulose 5-phosphate + H+ + IscS with bound sulfur + NADPH → 4-Methyl-5-(2-phosphoethyl)-thiazole + AMP + CO2 + 2 H2O + IscS sulfur acceptor protein + NADP+ + Diphosphate  (cytosol)
   Genes: WP_085314701.1 and WP_085315238.1 and WP_085317714.1 and WP_085318455.1

43. ISC Cysteine desulfuration
   L-Cysteine + IscS sulfur acceptor protein → L-Alanine + IscS with bound sulfur  (cytosol)
   Genes: WP_085314701.1 or WP_085314949.1

44. ISC [2Fe-2S] regeneration
   [2Fe-1S] desulfurated iron-sulfur cluster + IscS with bound sulfur + IscU scaffold protein → 4 H+ + IscS sulfur acceptor protein + IscU with bound [2Fe-2S] cluster  (cytosol)
   Genes: WP_085314709.1 and WP_085314949.1

45. ISC [2Fe-2S] Synthesis II
   FADH2 + 2 Fe2+ + 2 IscS with bound sulfur + IscU with bound [2Fe-2S] cluster → FAD + 6 H+ + 2 IscS sulfur acceptor protein + IscU with two bound [2Fe-2S] clusters  (cytosol)
   Genes: WP_085314709.1 and WP_085314949.1 and WP_085318401.1

46. ISC [4Fe-4S] Reduction
   FADH2 + 2 H+ + IscU with two bound [2Fe-2S] clusters → FAD + IscU with bound [4Fe-4S] cluster  (cytosol)
   Genes: WP_085314709.1

47. ISC [4Fe-4S] Transfer
   4 H+ + IscU with bound [4Fe-4S] cluster → [4Fe-4S] iron-sulfur cluster + IscU scaffold protein  (cytosol)
   Genes: WP_085314709.1 and WP_085314951.1

48. Lipoate synthase
   [4Fe-4S] iron-sulfur cluster + 2 S-Adenosyl-L-methionine + H+ + NAD+ + Octanoate (protein bound) → [2Fe-2S] iron-sulfur cluster + 2 5'-Deoxyadenosine + 2 Fe2+ + Lipoate (protein bound) + 2 L-Methionine + NADH  (cytosol)
   Genes: WP_085315156.1

49. Biotin synthase
   [2Fe-2S] iron-sulfur cluster + S-Adenosyl-L-methionine + Dethiobiotin → [2Fe-1S] desulfurated iron-sulfur cluster + Biotin + 5'-Deoxyadenosine + H+ + L-Methionine  (cytosol)
   Genes: WP_085317945.1

50. Biotin synthase, EC 2.8.1.6
   Dethiobiotin + 2 Sulfur ⇌ Biotin + Hydrogen sulfide  (cytosol)

51. 5'-deoxyadenosine nuclosidase
   5'-Deoxyadenosine + H2O → 5'-deoxyribose + Adenine  (cytosol)
   Genes: WP_085316981.1

52. Ferrochelatase, EC 4.99.1.1
   Fe2+ + Protoporphyrin → 2 H+ + Protoheme  (cytosol)
   Genes: WP_085316413.1

53. Sirohydrochlorin ferrochelatase, EC 4.99.1.4
   Fe2+ + Sirohydrochlorin → 3 H+ + Siroheme  (cytosol)
   Genes: WP_085316385.1

54. ISC [2Fe-2S] Transfer
   4 H+ + IscU with bound [2Fe-2S] cluster → [2Fe-2S] iron-sulfur cluster + IscU scaffold protein  (cytosol)
   Genes: WP_085314709.1 and WP_085314951.1

55. MoaD sulfuration (nadh, assumed)
   IscS with bound sulfur + MoaD Protein with bound AMP + NADH → AMP + IscS sulfur acceptor protein + MoaD Protein with thiocarboxylate + NAD+  (cytosol)
   Genes: WP_085314949.1 and WP_085315798.1

56. Molybdopterin synthase
   Cyclic pyranopterin monophosphate + Cu2+ + 2 MoaD Protein with thiocarboxylate → 5 H+ + 2 MoaD Protein with carboxylate + Molybdopterin  (cytosol)
   Genes: WP_085315798.1 and WP_085315799.1

57. Molybdopterin synthase sulfurylase
   ATP + H+ + MoaD Protein with carboxylate → MoaD Protein with bound AMP + Diphosphate  (cytosol)
   Genes: WP_085317714.1

58. Molybdopterin adenylyltransferase, EC 2.7.7.75
   ATP + H+ + Molybdopterin → Adenylated molybdopterin + Diphosphate  (cytosol)
   Genes: WP_085314269.1

59. Bis-molybdenum cofactor synthase
   Molybdenum cofactor + Adenylated molybdopterin → AMP + Bis-molybdenum cofactor + Cu2+  (cytosol)
   Genes: WP_085314897.1

60. Bis-molybdopterin guanine dinucleotide synthase (single GDP)
   Bis-molybdenum cofactor + GTP + H+ → Bis-molybdopterin mono-guanine dinucleotide + Diphosphate  (cytosol)
   Genes: WP_085315818.1 or (WP_085315797.1 and WP_085315818.1)

61. Bis-molybdopterin guanine dinucleotide synthase
   Bis-molybdopterin mono-guanine dinucleotide + GTP + H+ → Bis-molybdopterin guanine dinucleotide + Diphosphate  (cytosol)
   Genes: WP_085315818.1 or (WP_085315797.1 and WP_085315818.1)

62. Molybdenum cofactor synthase
   2 H+ + Molybdate + Adenylated molybdopterin → AMP + Cu2+ + H2O + Molybdenum cofactor  (cytosol)
   Genes: WP_085314897.1

63. Gamma-glutamylcysteine synthetase, EC 6.3.2.2
   ATP + L-Cysteine + L-Glutamate → ADP + Gamma-L-Glutamyl-L-cysteine + H+ + Phosphate  (cytosol)

64. Glutathione synthetase, EC 6.3.2.3
   ATP + Gamma-L-Glutamyl-L-cysteine + Glycine → ADP + Reduced glutathione + H+ + Phosphate  (cytosol)
   Genes: WP_085317061.1

65. Formaldehyde glutathione ligase (spontaneous), EC 4.4.1.22
   Formaldehyde + Reduced glutathione ⇌ Hydroxymethylglutathione  (cytosol)
   Genes: none (spontaneous)

66. Formaldehyde dehydrogenase, EC 1.1.1, 1.1.1.284
   Hydroxymethylglutathione + NAD+ ⇌ S-Formylglutathione + H+ + NADH  (cytosol)
   Genes: WP_085317306.1

67. S-Formylglutathione hydralase, EC 3.1.2.12
   S-Formylglutathione + H2O → Formate + Reduced glutathione + H+  (cytosol)
   Genes: WP_085317307.1

68. Glutathione oxidoreductase, EC 1.8.1.7
   Oxidized glutathione + H+ + NADPH ⇌ 2 Reduced glutathione + NADP+  (cytosol)
   Genes: WP_085317953.1

69. Glutamyl-tRNA synthetase, EC 6.1.1.24
   ATP + L-Glutamate + TRNA (Glu) → AMP + L-Glutamyl-tRNA(Glu) + Diphosphate  (cytosol)
   Genes: WP_085314276.1 or WP_085318334.1

70. Glutamyl-tRNA reductase, EC 1.2.1.70
   L-Glutamyl-tRNA(Glu) + H+ + NADPH → L-Glutamate 1-semialdehyde + NADP+ + TRNA (Glu)  (cytosol)
   Genes: WP_085317745.1

71. Glutamate-1-semialdehyde aminotransferase, EC 5.4.3.8
   L-Glutamate 1-semialdehyde ⇌ 5-Amino-4-oxopentanoate  (cytosol)
   Genes: WP_085317661.1

72. Porphobilinogen synthase, EC 4.2.1.24
   2 5-Amino-4-oxopentanoate → H+ + 2 H2O + Porphobilinogen  (cytosol)
   Genes: WP_085318392.1

73. Hydroxymethylbilane synthase, EC 4.3.1.8
   H2O + 4 Porphobilinogen → Hydroxymethylbilane + 4 Ammonium  (cytosol)
   Genes: WP_085315740.1

74. Uroporphyrinogen-III synthase, EC 4.2.1.75
   Hydroxymethylbilane → H2O + Uroporphyrinogen III  (cytosol)
   Genes: WP_085315741.1

75. Uroporphyrinogen methyltransferase, EC 2.1.1.107
   2 S-Adenosyl-L-methionine + Uroporphyrinogen III → 2 S-Adenosyl-L-homocysteine + Dihydrosirohydrochlorin + H+  (cytosol)
   Genes: WP_085315742.1 or WP_085316385.1

76. Sirohydrochlorin dehydrogenase (NAD), EC 1.3.1.76
   Dihydrosirohydrochlorin + NAD+ → H+ + NADH + Sirohydrochlorin  (cytosol)
   Genes: WP_085316385.1

77. Uroporphyrinogen decarboxylase (uroporphyrinogen III), EC 4.1.1.37
   4 H+ + Uroporphyrinogen III → 4 CO2 + Coproporphyrinogen III  (cytosol)
   Genes: WP_085317421.1

78. Coproporphyrinogen oxidase (O2 required), EC 1.3.3.3
   Coproporphyrinogen III + 2 H+ + O2 → 2 CO2 + 2 H2O + Protoporphyrinogen IX  (cytosol)
   Genes: WP_085315616.1

79. Protoporphyrinogen oxidase (aerobic), EC 1.3.3.4
   1.5 O2 + Protoporphyrinogen IX → 3 H2O + Protoporphyrin  (cytosol)
   Genes: WP_085314390.1 or WP_085315124.1

80. Oxygen Independent coproporphyrinogen-III oxidase, EC 1.3.99.22
   2 S-Adenosyl-L-methionine + Coproporphyrinogen III → 2 CO2 + 2 5'-Deoxyadenosine + 2 L-Methionine + Protoporphyrinogen IX  (cytosol)
   Genes: WP_085316273.1 or WP_085317849.1

81. O-Phospho-4-hydroxy-L-threonine:2-oxoglutarate aminotransferase, EC 2.6.1.52
   L-Glutamate + 2-Oxo-3-hydroxy-4-phosphobutanoate ⇌ 2-Oxoglutarate + O-Phospho-4-hydroxy-L-threonine  (cytosol)
   Genes: WP_085315593.1

82. S-adenosylmethione:2-demthylmenaquinole methyltransferase (menaquinone 8), EC 2.1.1.163
   2-Demethylmenaquinol 8 + S-Adenosyl-L-methionine → S-Adenosyl-L-homocysteine + H+ + Menaquinol 8  (cytosol)
   Genes: WP_085318074.1 or WP_085318317.1

83. 4-amino-2-methyl-5-phosphomethylpyrimidine synthetase
   5-amino-1-(5-phospho-D-ribosyl)imidazole + H2O + NAD+ → 4-Amino-2-methyl-5-phosphomethylpyrimidine + 2 Formate + 3 H+ + NADH  (cytosol)
   Genes: WP_085315162.1

84. Phosphomethylpyrimidine kinase, EC 2.7.4.7
   4-Amino-2-methyl-5-phosphomethylpyrimidine + ATP → 2-Methyl-4-amino-5-hydroxymethylpyrimidine diphosphate + ADP  (cytosol)
   Genes: WP_085317662.1 or WP_085317663.1

85. 2-Methyl-4-amino-5-hydroxymethylpyrimidine diphosphatase
   2-Methyl-4-amino-5-hydroxymethylpyrimidine diphosphate + H2O → 4-Amino-2-methyl-5-phosphomethylpyrimidine + H+ + Phosphate  (cytosol)
   Genes: WP_085316977.1

86. Aspartate 1-decarboxylase, EC 4.1.1.15
   L-Aspartate + H+ → Beta-Alanine + CO2  (cytosol)
   Genes: WP_085316931.1 or WP_085317195.1

87. Pantothenate synthase, EC 6.3.2.1
   Beta-Alanine + ATP + (R)-Pantoate → AMP + H+ + (R)-Pantothenate + Diphosphate  (cytosol)
   Genes: WP_085316930.1

88. Pantothenate kinase, EC 2.7.1.33
   ATP + (R)-Pantothenate → D-4'-Phosphopantothenate + ADP + H+  (cytosol)
   Genes: WP_085318178.1

89. Phosphopantothenate-cysteine ligase, EC 6.3.2.5
   D-4'-Phosphopantothenate + CTP + L-Cysteine → N-((R)-4-Phosphopantothenoyl)-L-cysteine + CMP + H+ + Diphosphate  (cytosol)
   Genes: WP_085314495.1

90. Phosphopantothenoylcysteine decarboxylase, EC 4.1.1.36
   N-((R)-4-Phosphopantothenoyl)-L-cysteine + H+ → CO2 + Pantetheine 4'-phosphate  (cytosol)
   Genes: WP_085314495.1

91. Pantetheine-phosphate adenylyltransferase, EC 2.7.7.3
   ATP + H+ + Pantetheine 4'-phosphate → Dephospho-CoA + Diphosphate  (cytosol)
   Genes: WP_085315127.1

92. Dephospho-CoA kinase, EC 2.7.1.24
   ATP + Dephospho-CoA → ADP + CoA + H+  (cytosol)
   Genes: WP_084544743.1 or WP_085318428.1

93. L-aspartate oxidase
   L-Aspartate + Ubiquinone-8 → H+ + Iminoaspartate + Ubiquinol-8  (cytosol)
   Genes: WP_085317869.1

94. L-aspartate oxidase, EC 1.5.99
   L-Aspartate + Fumarate → H+ + Iminoaspartate + Succinate  (cytosol)
   Genes: WP_085316051.1 or WP_085317869.1

95. L-aspartate oxidase, EC 1.4.3.16
   L-Aspartate + O2 → H+ + Hydrogen peroxide + Iminoaspartate  (cytosol)
   Genes: WP_085317869.1

96. Biotin synthase (ala-L producing)
   L-Cysteine + Dethiobiotin → L-Alanine + Biotin + 2 H+  (cytosol)
   Genes: WP_085317945.1

97. Biotin synthase, EC 2.8.1.6
   S-Adenosyl-L-methionine + Dethiobiotin + Sulfur → Biotin + 5'-Deoxyadenosine + H+ + L-Methionine  (cytosol)
   Genes: WP_085317945.1

98. Cobinamide adenyltransferase, EC 2.5.1.17
   ATP + Cobinamide + H+ ⇌ Adenosyl cobinamide + Inorganic triphosphate  (cytosol)
   Genes: WP_085315458.1

99. Cob(I)alamin adenosyltransferase, EC 2.5.1.17
   ATP + Cob(I)alamin + H+ ⇌ Adenosylcobalamin + Inorganic triphosphate  (cytosol)
   Genes: WP_085315458.1

100. Cobinamide adenyltransferase
   ATP + Cobinamide + H2O → Adenosyl cobinamide + Phosphate + Diphosphate  (cytosol)
   Genes: WP_085315458.1

101. Cob(I)alamin adenosyltransferase, EC 2.5.1.17
   ATP + Cob(I)alamin + H2O → Adenosylcobalamin + Phosphate + Diphosphate  (cytosol)
   Genes: WP_085315458.1

102. Cyclic pyranopterin monophosphate synthase, EC 4.1.99.18
   GTP + H2O → Cyclic pyranopterin monophosphate + Diphosphate  (cytosol)

103. 3,4-Dihydroxy-2-butanone-4-phosphate synthase, EC 4.1.99.12
   D-Ribulose 5-phosphate → 3,4-dihydroxy-2-butanone 4-phosphate + Formate + H+  (cytosol)
   Genes: WP_085314452.1 or WP_085315669.1 or WP_085316207.1

104. Riboflavin synthase, EC 2.5.1.78
   4-(1-D-Ribitylamino)-5-aminouracil + 3,4-dihydroxy-2-butanone 4-phosphate → 6,7-Dimethyl-8-(1-D-ribityl)lumazine + 2 H2O + Phosphate  (cytosol)
   Genes: WP_085314451.1 or WP_085314813.1

105. Riboflavin synthase, EC 2.5.1.9
   2 6,7-Dimethyl-8-(1-D-ribityl)lumazine → 4-(1-D-Ribitylamino)-5-aminouracil + Riboflavin  (cytosol)
   Genes: WP_085314451.1

106. Riboflavin kinase, EC 2.7.1.26
   ATP + Riboflavin → ADP + FMN + H+  (cytosol)
   Genes: WP_085314489.1 or WP_085317456.1

107. FMN adenylyltransferase, EC 2.7.7.2
   ATP + FMN + H+ → FAD + Diphosphate  (cytosol)
   Genes: WP_085314489.1

108. FMN reductase, EC 1.5.1.42
   FMN + H+ + NADH → Reduced FMN + NAD+  (cytosol)
   Genes: WP_085314833.1 or WP_085315777.1 or WP_085316477.1

109. FMN reductase, EC 1.5.1.39
   FMN + H+ + NADPH → Reduced FMN + NADP+  (cytosol)
   Genes: WP_085315777.1 or WP_085316477.1

110. 1,4-dihydroxy-2-napthoyl-CoA synthase
   H+ + O-Succinylbenzoyl-CoA → 1,4-dihydroxy-2-napthoyl-CoA + H2O  (cytosol)

111. 1,4-dihydroxy-2-napthoyl-CoA thioesterase
   1,4-dihydroxy-2-napthoyl-CoA + H2O → CoA + 1,4-Dihydroxy-2-naphthoate + H+  (cytosol)
   Genes: WP_085317752.1

112. Erythrose 4-phosphate dehydrogenase, EC 1.2.1.72
   D-Erythrose 4-phosphate + H2O + NAD+ ⇌ 4-Phospho-D-erythronate + 2 H+ + NADH  (cytosol)

113. Erythronate 4-phosphate (4per) dehydrogenase, EC 1.1.1.290
   4-Phospho-D-erythronate + NAD+ ⇌ H+ + NADH + 2-Oxo-3-hydroxy-4-phosphobutanoate  (cytosol)

114. GDP diphosphokinase, EC 2.7.6.5
   ATP + GDP → AMP + H+ + Guanosine 3',5'-bis(diphosphate)  (cytosol)
   Genes: WP_085315099.1 or WP_085316368.1

115. Guanosine-3',5'-bis(diphosphate) 3'-diphosphatase, EC 3.1.7.2
   H2O + Guanosine 3',5'-bis(diphosphate) → GDP + Diphosphate  (cytosol)
   Genes: WP_085316368.1

116. GTP cyclohydrolase I, EC 3.5.4.16
   GTP + H2O → 2-Amino-4-hydroxy-6-(erythro-1,2,3-trihydroxypropyl)dihydropteridine triphosphate + Formate + H+  (cytosol)
   Genes: WP_085314525.1 or WP_085315481.1 or WP_085316197.1 or WP_085317362.1

117. Dihydroneopterin triphosphate pyrophosphatase, EC 3.6.1.67
   2-Amino-4-hydroxy-6-(erythro-1,2,3-trihydroxypropyl)dihydropteridine triphosphate + H2O → Dihydroneopterin monophosphate + H+ + Diphosphate  (cytosol)
   Genes: WP_084544744.1 or WP_085315325.1 or WP_085315674.1 or WP_085317850.1 or WP_085317882.1 or WP_085317993.1 or WP_085318455.1

118. Dihydroneopterin monophosphate dephosphorylase, EC 3.6.1.-
   Dihydroneopterin monophosphate + H2O → Dihydroneopterin + Phosphate  (cytosol)
   Genes: WP_084544744.1 or WP_085315325.1 or WP_085316221.1 or WP_085317850.1 or WP_085317882.1

119. Dihydroneopterin aldolase reversible, EC 4.1.2.25
   Dihydroneopterin ⇌ 6-hydroxymethyl dihydropterin + Glycolaldehyde  (cytosol)
   Genes: WP_085315715.1

120. 6-hydroxymethyl-dihydropterin pyrophosphokinase, EC 2.7.6.3
   6-hydroxymethyl dihydropterin + ATP → 6-hydroxymethyl-dihydropterin pyrophosphate + AMP + H+  (cytosol)

121. GTP cyclohydrolase II (25drapp), EC 3.5.4.25
   GTP + 3 H2O → 2,5-Diamino-6-(ribosylamino)-4-(3H)-pyrimidinone 5'-phosphate + Formate + 2 H+ + Diphosphate  (cytosol)
   Genes: WP_085314452.1

122. Diaminohydroxyphosphoribosylaminopryrimidine deaminase (25drapp), EC 3.5.4.26
   2,5-Diamino-6-(ribosylamino)-4-(3H)-pyrimidinone 5'-phosphate + H+ + H2O → 5-Amino-6-(5'-phosphoribosylamino)uracil + Ammonium  (cytosol)
   Genes: WP_085314752.1 or WP_085316353.1

123. 5-amino-6-(5-phosphoribosylamino)uracil reductase, EC 1.1.1.193
   5-Amino-6-(5'-phosphoribosylamino)uracil + H+ + NADPH → 5-Amino-6-(5'-phosphoribitylamino)uracil + NADP+  (cytosol)
   Genes: WP_085314752.1 or WP_085316353.1

124. Pyrimidine phosphatase, EC 3.1.3.-
   5-Amino-6-(5'-phosphoribitylamino)uracil + H2O → 4-(1-D-Ribitylamino)-5-aminouracil + Phosphate  (cytosol)
   Genes: WP_085315883.1

125. GTP diphosphokinase, EC 2.7.6.5
   ATP + GTP → AMP + Guanosine 3'-diphosphate 5'-triphosphate + H+  (cytosol)
   Genes: WP_085315099.1

126. Guanosine 3'-diphosphate 5'-triphosphate 3'-diphosphatase, EC 3.1.7.2
   Guanosine 3'-diphosphate 5'-triphosphate + H2O → GTP + Diphosphate  (cytosol)
   Genes: WP_085316368.1

127. Guanosine-5'-triphosphate,3'-diphosphate diphosphatase, EC 3.6.1.40
   Guanosine 3'-diphosphate 5'-triphosphate + H2O → H+ + Phosphate + Guanosine 3',5'-bis(diphosphate)  (cytosol)
   Genes: WP_085316218.1

128. Hydroxymethylpyrimidine kinase (ATP), EC 2.7.1.49
   4-Amino-5-hydroxymethyl-2-methylpyrimidine + ATP → 4-Amino-2-methyl-5-phosphomethylpyrimidine + ADP + H+  (cytosol)
   Genes: WP_085317662.1 or WP_085317663.1 or WP_085317863.1

129. Lipoyl(octanoyl) transferase
   H+ + Octanoyl-ACP (n-C8:0ACP) → Acyl carrier protein + Octanoate (protein bound)  (cytosol)
   Genes: WP_085315154.1

130. 3-methyl-2-oxobutanoate hydroxymethyltransferase, EC 2.1.2.11
   3-Methyl-2-oxobutanoate + H2O + 5,10-Methylenetetrahydrofolate → 2-Dehydropantoate + 5,6,7,8-Tetrahydrofolate  (cytosol)
   Genes: WP_085316929.1

131. 2-dehydropantoate 2-reductase, EC 1.1.1.169
   2-Dehydropantoate + H+ + NADPH → NADP+ + (R)-Pantoate  (cytosol)
   Genes: WP_085318239.1

132. NAD diphosphatase, EC 3.6.1.9
   H2O + NAD+ → AMP + 2 H+ + NMN  (cytosol)
   Genes: WP_085316179.1 or WP_085316221.1

133. Nicotinamide-nucleotide adenylyltransferase, EC 2.7.7.18
   ATP + H+ + NMN → NAD+ + Diphosphate  (cytosol)
   Genes: WP_085316221.1

134. NAD kinase, EC 2.7.1.23
   ATP + NAD+ → ADP + H+ + NADP+  (cytosol)
   Genes: WP_085316416.1

135. NAD nucleosidase, EC 3.5.1.-
   H2O + NAD+ → ADPribose + H+ + Nicotinamide  (cytosol)

136. Nicotinamidase, EC 3.5.1.19
   H2O + Nicotinamide → Nicotinate + Ammonium  (cytosol)
   Genes: WP_085314598.1 or WP_085315794.1

137. Nicotinic acid mononucleotide pyrophosphorylase, EC 6.3.4.21
   ATP + H2O + Nicotinate + 5-Phospho-alpha-D-ribose 1-diphosphate → ADP + Nicotinate D-ribonucleotide + Phosphate + Diphosphate  (cytosol)
   Genes: WP_085316266.1

138. NAD synthase (nh3), EC 6.3.1.5
   ATP + Deamino-NAD+ + Ammonium → AMP + H+ + NAD+ + Diphosphate  (cytosol)
   Genes: WP_085314407.1 or WP_085316976.1

139. Nmn hydrolysis, EC 3.1.3.5
   H2O + NMN → Phosphate + N Ribosylnicotinamide C11H15N2O5  (extracellular space)
   Genes: WP_085317647.1

140. Ribosylnicotinamide kinase, EC 2.7.1.22
   ATP + N Ribosylnicotinamide C11H15N2O5 → ADP + H+ + NMN  (cytosol)
   Genes: WP_085316176.1

141. Tyrosine lyase, EC 4.1.99.19
   S-Adenosyl-L-methionine + NADPH + L-Tyrosine → P-Cresol + 5'-Deoxyadenosine + Dehydroglycine + H+ + L-Methionine + NADP+  (cytosol)
   Genes: WP_085315240.1